BCL6B
Organism: Homo sapiens
Evidence: text mining, prediction, high-throughput screens or automatic expansion of pathway diagrams; not curated as such by hand
Identifier: Q8N143
Protein name: B-cell CLL/lymphoma 6 member B protein

Text-mined or predicted regulation:
- Transcription factors without a cited paper, each regulates transcription of BCL6B: CTCF, GATA2, PRDM14 [PAZAR, DoRothEA confidence D]; EP300 [ENCODE-distal]; ETS1 [ARACNe-GTEx, PAZAR, DoRothEA confidence D]